Organism: Chenopodium quinoa
Source: MapMan bin assignment (MapMan store resource 546)

Neutral (2):
aur62020071-ra aur62001710-ra

Alkaline (6):
aur62012782-ra, aur62020838-ra, aur62021871-ra, aur62018578-ra, aur62021873-ra, aur62012784-ra

Alkaline (2):
aur62029098-ra, aur62015015-ra

MapMan bin: Lipid metabolism > sphingolipid metabolism > sphingolipid homeostasis > ceramidase activities
Identifier: 5.4.6.1
Parent bin: Lipid metabolism > sphingolipid metabolism > sphingolipid homeostasis
Child terms with annotated genes: Lipid metabolism > sphingolipid metabolism > sphingolipid homeostasis > ceramidase activities > neutral ceramidase (NCER) (2); Lipid metabolism > sphingolipid metabolism > sphingolipid homeostasis > ceramidase activities > alkaline ceramidase (ACER) (6); Lipid metabolism > sphingolipid metabolism > sphingolipid homeostasis > ceramidase activities > alkaline ceramidase (TOD1) (2)
